A KEGG organism pathway
Organism: Leuconostoc garlicum (Prokaryotes > Bacteria > Bacilli > Leuconostoc)
The steps and any description are KEGG's general ones. This genome's genes are matched to them by orthology.

Reactions
  Digalactosylceramide => Galactosylceramide. Digalactosylceramide + H2O <=> Galactosylceramide + D-Galactose (R04019, EC 3.2.1.22). Catalysed by alpha-galactosidase: A9176_00495.
  Lactosylceramide => Glucosylceramide. Lactosylceramide + H2O <=> Glucosylceramide + D-Galactose (R03355, EC 3.2.1.23). Catalysed by beta-galactosidase: lacZ (A9176_00475).
  alpha-D-Galactosyl-(1->4)-beta-D-galactosyl-(1->4)-beta-D-glucosyl-(1<->1)-ceramide => Lactosylceramide. alpha-D-Galactosyl-(1->4)-beta-D-galactosyl-(1->4)-beta-D-glucosyl-(1<->1)-ceramide + H2O <=> D-Galactose + Lactosylceramide (R03618, EC 3.2.1.22). Catalysed by alpha-galactosidase: A9176_00495.

Name of this pathway: Sphingolipid metabolism - Leuconostoc garlicum
KEGG pathway lgc00600
Class: Metabolism > Lipid metabolism
